Organism: Bhargavaea ginsengi. Proteins placed by automatic annotation (unreviewed entries).

Sub-pathway: D-glyceraldehyde 3-phosphate and glycerone phosphate from D-tagatose 6-phosphate
Step 1 of 2: tagatose-6-phosphate kinase (EC 2.7.1.144). Genes: SAMN04488127_1916 (A0A1H6Z121)
  D-tagatofuranose 6-phosphate + ATP = D-tagatofuranose 1,6-bisphosphate + ADP + H(+) [RHEA:12420]

Pathway: D-tagatose 6-phosphate degradation (carbohydrate metabolism) in Bhargavaea ginsengi.
